Carbohydrate-active enzymes of one genome, by CAZy family (locus or protein name [GenBank protein]).
Glycoside Hydrolases (GH) in 2 proteins; GlycosylTransferases (GT) in 2 proteins; Carbohydrate-Binding Modules (CBM) in 1 proteins

GH23
  G4A98_01320 [QIQ41852.1]
GH102
  G4A98_02280 (MltA) [QIQ42176.1]
GT28
  G4A98_01070 (MurG) [QIQ41811.1]
GT119
  G4A98_01075 (FtsW) [QIQ41812.1]
CBM50
  G4A98_02090 [QIQ41994.1]

This is Buchnera aphidicola (Microlophium carnosum) isolate MCAR-56B.